One subsystem of EMBL GEMs Tumebacillus flagellatus GST4, a genome-scale metabolic model of Tumebacillus flagellatus GST4: 22 reactions and 25 genes.
The model file names no subsystems; reactions are grouped by the subsystem or pathway that their identifiers have in BiGG, VMH, KEGG or MetaCyc, so a group may be only a fragment of its pathway.

reaction | equation | compartment | EC | gene rule | PMID
3-deoxy-D-arabino-heptulosonate 7-phosphate synthetase | D-Erythrose 4-phosphate + H2O + Phosphoenolpyruvate => 2-Dehydro-3-deoxy-D-arabino-heptonate 7-phosphate + Phosphate | cytosol | 2.5.1.54 | WP_038083204.1 | -
3-dehydroquinate synthase | 2-Dehydro-3-deoxy-D-arabino-heptonate 7-phosphate => 3-Dehydroquinate + Phosphate | cytosol | 4.2.3.4 | WP_038086721.1 | -
3-dehydroquinate dehydratase, irreversible | 3-Dehydroquinate => 3-Dehydroshikimate + H2O | cytosol | 4.2.1.10 | WP_038089560.1 | -
Shikimate dehydrogenase | 3-Dehydroshikimate + H+ + Nicotinamide adenine dinucleotide phosphate - reduced <=> Nicotinamide adenine dinucleotide phosphate + Shikimate | cytosol | 1.1.1.282 | WP_038083419.1 | -
Shikimate kinase | ATP + Shikimate => ADP + H+ + Shikimate 5-phosphate | cytosol | 2.7.1.71 | WP_038089594.1 | -
3-phosphoshikimate 1-carboxyvinyltransferase | Phosphoenolpyruvate + Shikimate 5-phosphate <=> 5-O-(1-Carboxyvinyl)-3-phosphoshikimate + Phosphate | cytosol | 2.5.1.19 | WP_038086735.1 | -
Chorismate synthase | 5-O-(1-Carboxyvinyl)-3-phosphoshikimate => Chorismate + Phosphate | cytosol | 4.2.3.5 | WP_038086718.1 | -
Anthranilate synthase | Chorismate + L-Glutamine => Anthranilate + L-Glutamate + H+ + Pyruvate | cytosol | 4.1.3.27 | WP_038089354.1 or WP_038091047.1 or (WP_038086327.1 and WP_038089354.1) | -
Anthranilate phosphoribosyltransferase | Anthranilate + 5-Phospho-alpha-D-ribose 1-diphosphate => Diphosphate + N-(5-Phospho-D-ribosyl)anthranilate | cytosol | 2.4.2.18 | WP_038086723.1 or WP_038089354.1 | -
Phosphoribosylanthranilate isomerase (irreversible) | N-(5-Phospho-D-ribosyl)anthranilate => 1-(2-Carboxyphenylamino)-1-deoxy-D-ribulose 5-phosphate | cytosol | 5.3.1.24 | WP_038086729.1 | -
Indole-3-glycerol-phosphate synthase | 1-(2-Carboxyphenylamino)-1-deoxy-D-ribulose 5-phosphate + H+ => C'-(3-Indolyl)-glycerol 3-phosphate + CO2 + H2O | cytosol | 4.1.1.48 | WP_038086726.1 | -
Tryptophan synthase (indoleglycerol phosphate) | C'-(3-Indolyl)-glycerol 3-phosphate + L-Serine => Glyceraldehyde 3-phosphate + H2O + L-Tryptophan | cytosol | 4.2.1.20 | WP_038086731.1 and WP_038086733.1 | -
Tryptophan synthase (indoleglycerol phosphate) | C'-(3-Indolyl)-glycerol 3-phosphate => Glyceraldehyde 3-phosphate + Indole | cytosol | 4.2.1.20 | WP_038086733.1 | -
Tryptophan synthase (indole) | Indole + L-Serine => H2O + L-Tryptophan | cytosol | 4.2.1.20 | WP_038086731.1 | -
Phenylalanine transaminase | 2-Oxoglutarate + L-Phenylalanine <=> L-Glutamate + Phenylpyruvate | cytosol | 2.6.1.9 | WP_038083207.1 or WP_038083443.1 or WP_038084651.1 or WP_038087700.1 or WP_038093364.1 or WP_038094241.1 | -
Tyrosine transaminase | 2-Oxoglutarate + L-Tyrosine <=> 3-(4-Hydroxyphenyl)pyruvate + L-Glutamate | cytosol | 2.6.1.1, 2.6.1.5, 2.6.1.57 | WP_038083207.1 or WP_038083443.1 or WP_038087700.1 or WP_038093364.1 or WP_038094241.1 | -
Indolepyruvate ferredoxin oxidoreductase (hydroxyphenylpyvurate) | 3-(4-Hydroxyphenyl)pyruvate + Coenzyme A + Ferredoxin (oxidized form 4:2) <=> CO2 + H+ + 4 Hydroxyphenylacetyl CoA C29H42N7O18P3S + Ferredoxin (reduced form 4:2) | cytosol | - | - | -
Indolepyruvate ferredoxin oxidoreductase | Coenzyme A + Indolepyruvate + Ferredoxin (oxidized form 4:2) <=> CO2 + H+ + Ferredoxin (reduced form 4:2) + S-2-(indol-3-yl)acetyl-CoA | cytosol | - | - | -
Chorismate mutase | Chorismate => Prephenate | cytosol | 5.4.99.5 | WP_038083204.1 or WP_038086845.1 or WP_038089589.1 or WP_038094548.1 | -
Prephenate dehydrogenase | Nicotinamide adenine dinucleotide + Prephenate => 3-(4-Hydroxyphenyl)pyruvate + CO2 + Nicotinamide adenine dinucleotide - reduced | cytosol | 1.3.1.12 | WP_052036146.1 | -
Prephenate dehydratase | H+ + Prephenate => CO2 + H2O + Phenylpyruvate | cytosol | 4.2.1.91 | WP_038094548.1 | -
Indole 3 pyruvate decarboxylase | H+ + Indolepyruvate <=> CO2 + Indole 3 acetaldehyde | cytosol | 4.1.1.74 | - | -

Subsystem: Tyrosine, Tryptophan, and Phenylalanine Metabolism